Pyruvate metabolism in Petrimonas mucosa
Subsystem of EMBL GEMs Petrimonas mucosa, a genome-scale metabolic model of Petrimonas mucosa. It holds 4 reactions and 5 genes.
The model file names no subsystems; reactions are grouped by the subsystem or pathway that their identifiers have in BiGG, VMH, KEGG or MetaCyc, so a group may be only a fragment of its pathway.

reaction | equation | compartment | EC | gene rule | PMID
Acetate kinase | Acetate + ATP <-> Acetyl phosphate + ADP | cytosol | 2.7.2.15 | WP_071136206.1 | -
Phosphotransacetylase | Acetyl-CoA + Phosphate <-> Acetyl phosphate + CoA | cytosol | 2.3.1.8 | WP_071136208.1 or WP_083373392.1 | -
Aldose reductase (acetol) | Acetol + H+ + NADPH -> (S)-Propane-1,2-diol + NADP+ | cytosol | - | - | -
Oxaloacetate decarboxylase | H+ + Oxaloacetate -> CO2 + Pyruvate | cytosol | 4.1.1.3 | WP_071135854.1 or (WP_071135854.1 and WP_071136450.1) | -